Protein ubiquitination in Cucurbita maxima

Class: Protein modification. Proteins placed by automatic annotation (unreviewed entries).

Member: peptidylprolyl isomerase (EC 5.2.1.8). Genes: LOC111478404 (A0A6J1IQ03), LOC111497137 (A0A6J1KTQ4)
  [protein]-peptidylproline (omega=180) = [protein]-peptidylproline (omega=0) [RHEA:16237]
Other members. Genes: LOC111465205 (A0A6J1HJY3), LOC111465532 (A0A6J1HMF9), LOC111465978 (A0A6J1HNV9), LOC111466021 (A0A6J1HP11), LOC111466531 (A0A6J1HPH5), LOC111466544 (A0A6J1HPK3), LOC111465486 (A0A6J1HPL6), LOC111466584 (A0A6J1HPR2), LOC111466868 (A0A6J1HQG3), LOC111467239 (A0A6J1HRY9), LOC111466063 (A0A6J1HS09), LOC111465604 (A0A6J1HS20), LOC111466980 (A0A6J1HS24), LOC111466546 (A0A6J1HT76), LOC111466419 (A0A6J1HTD3), LOC111466811 (A0A6J1HTS2), LOC111467803 (A0A6J1HU27), LOC111466815 (A0A6J1HUF8), LOC111466836 (A0A6J1HUJ6), LOC111468142 (A0A6J1HV73), LOC111467802 (A0A6J1HVG5), LOC111468307 (A0A6J1HVU6), LOC111467344 (A0A6J1HVV2), LOC111468192 (A0A6J1HWS0), LOC111468313 (A0A6J1HXA9), LOC111469028 (A0A6J1HXX4), LOC111468891 (A0A6J1HYT7), LOC111468188 (A0A6J1HYZ0), LOC111468946 (A0A6J1HZ10), LOC111469406 (A0A6J1HZ17), LOC111467600 (A0A6J1HZC6), LOC111467629 (A0A6J1HZG2), LOC111469698 (A0A6J1I0E2), LOC111469785 (A0A6J1I0P1), LOC111469474 (A0A6J1I0T6), LOC111468448 (A0A6J1I108), LOC111468526 (A0A6J1I1A0), LOC111468553 (A0A6J1I1C9), LOC111470371 (A0A6J1I2P6), LOC111469077 (A0A6J1I2T6), LOC111469099 (A0A6J1I2W6), LOC111470641 (A0A6J1I3F3), LOC111470246 (A0A6J1I3M5), LOC111471028 (A0A6J1I4X8), LOC111469386 (A0A6J1I5C3), LOC111470133 (A0A6J1I5M4), LOC111469514 (A0A6J1I603), LOC111470228 (A0A6J1I611), LOC111471520 (A0A6J1I6B7), LOC111469632 (A0A6J1I6I8), LOC111470149 (A0A6J1I6T3), LOC111470621 (A0A6J1I764), LOC111470306 (A0A6J1I938), LOC111472872 (A0A6J1I9Q8), LOC111472627 (A0A6J1IAA8), LOC111473208 (A0A6J1IAJ6), LOC111473279 (A0A6J1IAP5), LOC111471069 (A0A6J1IBT6), LOC111473460 (A0A6J1IC42), LOC111473464 (A0A6J1IC58), LOC111476592 (A0A6J1IFY1), LOC111475308 (A0A6J1IJR4), LOC111478236 (A0A6J1IKE6), LOC111478249 (A0A6J1IKG7), LOC111477905 (A0A6J1IKK6), LOC111474953 (A0A6J1IKT9), LOC111478464 (A0A6J1IL98), LOC111477802 (A0A6J1IME8), LOC111478748 (A0A6J1IMG5), LOC111476921 (A0A6J1IMJ1), LOC111477834 (A0A6J1IMK8), LOC111476981 (A0A6J1IMS8), LOC111477958 (A0A6J1IN77), LOC111477220 (A0A6J1INU1), LOC111478747 (A0A6J1IPD9), LOC111478794 (A0A6J1IPM2), LOC111477712 (A0A6J1IPS0), LOC111479204 (A0A6J1IR12), LOC111479735 (A0A6J1IR45), LOC111478013 (A0A6J1IR86), LOC111478027 (A0A6J1IRB0), LOC111478780 (A0A6J1IRZ1), LOC111479984 (A0A6J1IRZ5), LOC111478185 (A0A6J1IS24), LOC111478071 (A0A6J1ISQ7), LOC111480420 (A0A6J1ITD4), LOC111479983 (A0A6J1IU95), LOC111478677 (A0A6J1IUF2), LOC111480973 (A0A6J1IVG5), LOC111478767 (A0A6J1IVI3), LOC111478845 (A0A6J1IVS6), LOC111479122 (A0A6J1IW08), LOC111479175 (A0A6J1IWB6), LOC111481416 (A0A6J1IX02), LOC111480329 (A0A6J1IYF7), LOC111479714 (A0A6J1IYW3), LOC111479801 (A0A6J1IZA6), LOC111482399 (A0A6J1J0N1), LOC111481655 (A0A6J1J0T9), LOC111480472 (A0A6J1J1I0), LOC111483008 (A0A6J1J3A8), LOC111483095 (A0A6J1J3N6), LOC111483193 (A0A6J1J3Z3), LOC111481648 (A0A6J1J4B2), LOC111482782 (A0A6J1J5G7), LOC111481888 (A0A6J1J6T6), LOC111481891 (A0A6J1J795), LOC111484213 (A0A6J1J7N9), LOC111482236 (A0A6J1J877), LOC111483577 (A0A6J1J8H4), LOC111483613 (A0A6J1J8P1), LOC111482874 (A0A6J1J967), LOC111483889 (A0A6J1J9X8), LOC111484082 (A0A6J1JAQ0), LOC111482855 (A0A6J1JB27), LOC111484253 (A0A6J1JBG1), LOC111484365 (A0A6J1JBX9), LOC111483069 (A0A6J1JBY6), LOC111483115 (A0A6J1JC49), LOC111484417 (A0A6J1JC59), LOC111483760 (A0A6J1JCD1), LOC111485627 (A0A6J1JCU7), LOC111483594 (A0A6J1JDY7), LOC111485026 (A0A6J1JED5), LOC111484359 (A0A6J1JEQ0), LOC111485236 (A0A6J1JFD1), LOC111483940 (A0A6J1JFG9), LOC111486426 (A0A6J1JFI6), LOC111486522 (A0A6J1JFY0), LOC111486777 (A0A6J1JGP3), LOC111484407 (A0A6J1JGX1), LOC111486917 (A0A6J1JGY7), LOC111485014 (A0A6J1JGZ2), LOC111485066 (A0A6J1JH48), LOC111487040 (A0A6J1JHG6), LOC111484439 (A0A6J1JHK3), LOC111485020 (A0A6J1JJ05), LOC111487470 (A0A6J1JJD7), LOC111486595 (A0A6J1JKB8), LOC111486015 (A0A6J1JKI5), LOC111486145 (A0A6J1JKZ9), LOC111485379 (A0A6J1JL12), LOC111487112 (A0A6J1JM31), LOC111488485 (A0A6J1JNI0), LOC111486075 (A0A6J1JNI4), LOC111486924 (A0A6J1JRJ3), LOC111488279 (A0A6J1JRM8), LOC111489474 (A0A6J1JSX4), LOC111488072 (A0A6J1JT07), LOC111487698 (A0A6J1JTG5), LOC111488500 (A0A6J1JUK6), LOC111488045 (A0A6J1JUS5), LOC111489939 (A0A6J1JUU9), LOC111487710 (A0A6J1JUV8), LOC111487848 (A0A6J1JVE7), LOC111488681 (A0A6J1JVF7), LOC111488979 (A0A6J1JWI5), LOC111488600 (A0A6J1JWX1), LOC111488694 (A0A6J1JXB8), LOC111488957 (A0A6J1JY81), LOC111490848 (A0A6J1JY99), LOC111489254 (A0A6J1JZF2), LOC111490674 (A0A6J1K0R0), LOC111491489 (A0A6J1K181), LOC111490384 (A0A6J1K274), LOC111489531 (A0A6J1K2N7), LOC111490268 (A0A6J1K3B0), LOC111491320 (A0A6J1K3C7), LOC111490858 (A0A6J1K3L9), LOC111492087 (A0A6J1K3Q5), LOC111490412 (A0A6J1K3V2), LOC111492196 (A0A6J1K4G1), LOC111490691 (A0A6J1K4G2), LOC111491160 (A0A6J1K4P9), LOC111491716 (A0A6J1K4V5), LOC111492478 (A0A6J1K5I0), LOC111491225 (A0A6J1K6X7), LOC111491227 (A0A6J1K6Y2), LOC111491272 (A0A6J1K749), LOC111492325 (A0A6J1K7E0), LOC111491979 (A0A6J1K7Y6), LOC111491003 (A0A6J1K818), LOC111491042 (A0A6J1K884), LOC111492642 (A0A6J1K8G5), LOC111491172 (A0A6J1K8U9), LOC111492743 (A0A6J1K8X4), LOC111492326 (A0A6J1K9H3), LOC111491993 (A0A6J1K9X2), LOC111492032 (A0A6J1KA44), LOC111492037 (A0A6J1KA54), LOC111491551 (A0A6J1KAC8), LOC111493250 (A0A6J1KAT3), LOC111492641 (A0A6J1KAW2), LOC111493352 (A0A6J1KB68), LOC111492727 (A0A6J1KB91), LOC111492042 (A0A6J1KCI2), LOC111494420 (A0A6J1KCR2), LOC111493187 (A0A6J1KCY9), LOC111492767 (A0A6J1KD23), LOC111493934 (A0A6J1KDM5), LOC111492927 (A0A6J1KDR6), LOC111495184 (A0A6J1KEV2), LOC111493624 (A0A6J1KG95), LOC111496023 (A0A6J1KI92), LOC111496102 (A0A6J1KIP7), LOC111495624 (A0A6J1KIT1), LOC111496167 (A0A6J1KJ25), LOC111494536 (A0A6J1KJE3), LOC111495790 (A0A6J1KJG8), LOC111493807 (A0A6J1KJP8), LOC111496578 (A0A6J1KKN5), LOC111496725 (A0A6J1KL40), LOC111496736 (A0A6J1KL58), LOC111496349 (A0A6J1KLK5), LOC111497017 (A0A6J1KME2), LOC111497181 (A0A6J1KN70), LOC111495027 (A0A6J1KN84), LOC111495915 (A0A6J1KNT1), LOC111497500 (A0A6J1KPE8), LOC111495327 (A0A6J1KPG5), LOC111497107 (A0A6J1KPH6), LOC111497718 (A0A6J1KQ94), LOC111496702 (A0A6J1KQE6), LOC111497778 (A0A6J1KQK3), LOC111496874 (A0A6J1KR24), LOC111498159 (A0A6J1KS44), LOC111497985 (A0A6J1KT35), LOC111496179 (A0A6J1KT64), LOC111498026 (A0A6J1KT96), LOC111498709 (A0A6J1KU75), LOC111497848 (A0A6J1KV12), LOC111497892 (A0A6J1KVC8), LOC111496784 (A0A6J1KVE8), LOC111496994 (A0A6J1KWA8), LOC111499411 (A0A6J1KWQ8), LOC111499487 (A0A6J1KWV8), LOC111499699 (A0A6J1KXN0), LOC111498577 (A0A6J1KXX6), LOC111498316 (A0A6J1KYJ9), LOC111499961 (A0A6J1KYU9), LOC111499539 (A0A6J1KZ04), LOC111499948 (A0A6J1L0K6), LOC111499954 (A0A6J1L0M1), LOC111500218 (A0A6J1L162), LOC111499603 (A0A6J1L1P2), LOC111499216 (A0A6J1L2C9), LOC111499851 (A0A6J1L2M4), LOC111499905 (A0A6J1L2U7), LOC111499915 (A0A6J1L2W3), LOC111498996 (A0A6J1L482), LOC111499751 (A0A6J1L488), LOC111499787 (A0A6J1L4E9)
